A KEGG organism pathway
Organism: Vibrio ostreae (Prokaryotes > Bacteria > other Gammaproteobacteria > Vibrio)
Projected from a reference pathway through KEGG orthologs, so not all of it need apply to this organism.
Only part of this genome's gene assignments is listed here.

[Interactions and regulation (reference wiring, genes placed by orthology)]
* Orthophosphate is linked to pstA (relation type not given).
* Spermidine/Putrescine is linked to the complex of potA + potB + potC + KNV97_04460 [potD]/KNV97_06305 [potD] (relation type not given).
* Thiamine is linked to the complex of thiQ + thiP (relation type not given).
* Fe3+ is linked to KNV97_21315 [afuA] (relation type not given).
* Molybdate is linked to the complex of modC + modB + modA (relation type not given).
* L-Amino acid is linked to the complex of KNV97_11310 [aapM] + KNV97_11305 [aapQ] (relation type not given).
* Lipoprotein is linked to the complex of lolD + lolE/lolC (relation type not given).
* Lipopolysaccharide is linked to the complex of lptB + lptG + lptF (relation type not given).
* Heme is linked to the complex of ccmA + ccmB (relation type not given).
* Maltose/Maltodextrin is linked to the complex of malK/ugpC + malG + malF + malE (relation type not given).
* Betaine/Choline/L-Proline is linked to the complex of proW/choW + KNV97_18995 [proX] (relation type not given).
* Galactose oligosaccharide/Cyclomaltodextrin/Maltodextrin is linked to malK/ugpC (relation type not given).
* L-Valine/L-Leucine/L-Isoleucine is linked to the complex of KNV97_01690 [livG] + KNV97_01695 [livH] + KNV97_01700 [livK] (relation type not given).
* Melibiose/Raffinose/Isomaltotriose is linked to ugpC (relation type not given).
* Mannitol/D-Sorbitol is linked to malK/ugpC (relation type not given).
* D-Methionine is linked to the complex of metN + KNV97_14505 [metQ] (relation type not given).
* Urea is linked to the complex of urtE + urtD + urtC + urtB + urtA (relation type not given).
* Sucrose/Maltose/alpha,alpha-Trehalose is linked to ugpC (relation type not given).
* Pectate/D-Galacturonate is linked to ugpC (relation type not given).
* Oligopeptide is linked to the complex of oppF + KNV97_09160 [oppD] + oppC + oppB + KNV97_09145 [oppA] (relation type not given).
* alpha,alpha-Trehalose/Maltose is linked to malK/ugpC (relation type not given).
* Cellobiose is linked to the complex of ugpC + KNV97_08545 [cebE] (relation type not given).
* alpha-1,5-L-Arabinobiose/alpha-1,5-L-Arabinotriose/alpha-1,5-L-Arabinotetraose is linked to ugpC (relation type not given).
* Chitobiose is linked to ugpC (relation type not given).
* Fe(III)dicitrate is linked to the complex of fecE + fecD (relation type not given).
* Phospholipid is linked to the complex of mlaF + mlaE + mlaC + mlaD (relation type not given).
* Vitamin B12 is linked to the complex of btuD + btuC + btuF (relation type not given).
* Fe(III)hydroxamate is linked to fhuB (relation type not given).
* D-Glucose/D-Mannose is linked to ugpC (relation type not given).
* Zinc cation is linked to the complex of znuC + znuB (relation type not given).
* L-Arabinose is linked to the complex of araG + araH + KNV97_19105 [araF] (relation type not given).
* AI-2/D-Ribose/D-Xylose is linked to the complex of rbsA + rbsC + rbsB (relation type not given).

[Genes]
* KNV97_01690: ATP-binding cassette domain-containing protein [K01995, K01996, K01998]
* KNV97_01695: branched-chain amino acid ABC transporter permease [K01997]
* KNV97_01700: ABC transporter substrate-binding protein [K01999]
* proW (KNV97_03180): glycine betaine/proline transport system permease protein [K02001]
* choW (KNV97_18990): glycine betaine/proline transport system permease protein [K02001]
* KNV97_18995: choline ABC transporter substrate-binding protein [K02002]
* KNV97_21315: Fe(3+) ABC transporter substrate-binding protein [K02012]
* modC (KNV97_02350): molybdate transport system ATP-binding protein [K02017; EC 7.3.2.5]
* modB (KNV97_02355): molybdate transport system permease protein [K02018]
* modA (KNV97_02360): molybdate transport system substrate-binding protein [K02020]
* pstA (KNV97_04105): phosphate transport system permease protein [K02038]
* pstA (KNV97_15180): phosphate transport system permease protein [K02038]
* thiQ (KNV97_20575): thiamine transport system ATP-binding protein [K02062; EC 7.6.2.15]
* thiP (KNV97_20570): thiamine transport system permease protein [K02063]
* mlaF (KNV97_20650): phospholipid/cholesterol/gamma-HCH transport system ATP-binding protein [K02065]
* mlaE (KNV97_20655): phospholipid/cholesterol/gamma-HCH transport system permease protein [K02066]
* mlaD (KNV97_20660): phospholipid/cholesterol/gamma-HCH transport system substrate-binding protein [K02067]
* metN (KNV97_14495): D-methionine transport system ATP-binding protein [K02071]
* KNV97_14505: MetQ/NlpA family lipoprotein [K02073]
* ccmA (KNV97_07695): heme exporter protein A [K02193; EC 7.6.2.5]
* ccmB (KNV97_07700): heme exporter protein B [K02194]
* ccmD (KNV97_07710): heme exporter protein D [K02196]
* btuC (KNV97_11820): vitamin B12 transport system permease protein [K06073]
* btuD (KNV97_11815): vitamin B12 transport system ATP-binding protein [K06074; EC 7.6.2.8]
* rbsD (KNV97_05330): D-ribose pyranase [K06726; EC 5.4.99.62]
* btuF (KNV97_15680): vitamin B12 transport system substrate-binding protein [K06858]
* lptB (KNV97_20620): lipopolysaccharide export system ATP-binding protein [K06861; EC 7.5.2.5]
* lptF (KNV97_20750): lipopolysaccharide export system permease protein [K07091]
* mlaC (KNV97_20665): phospholipid transport system substrate-binding protein [K07323]
* lolE (KNV97_12895): lipoprotein-releasing system permease protein [K09808]
* lolC (KNV97_12905): lipoprotein-releasing system permease protein [K09808]
* lolD (KNV97_12900): lipoprotein-releasing system ATP-binding protein [K09810; EC 7.6.2.-]
* ftsX (KNV97_19380): cell division transport system permease protein [K09811]
* ftsE (KNV97_19375): cell division transport system ATP-binding protein [K09812]
* znuB (KNV97_07575): zinc transport system permease protein [K09816]
* znuC (KNV97_07580): zinc transport system ATP-binding protein [K09817; EC 7.2.2.20]
* KNV97_11305: amino acid ABC transporter permease [K09970]
* KNV97_11310: amino acid ABC transporter permease [K09971]
* malE (KNV97_03550): maltose/maltodextrin transport system substrate-binding protein [K10108]
* malF (KNV97_03545): maltose/maltodextrin transport system permease protein [K10109]
* malG (KNV97_03540): maltose/maltodextrin transport system permease protein [K10110]
* malK (KNV97_03555): multiple sugar transport system ATP-binding protein [K10111; EC 7.5.2.-]
* ugpC (KNV97_11500): multiple sugar transport system ATP-binding protein [K10111; EC 7.5.2.-]
* ugpC (KNV97_08565): multiple sugar transport system ATP-binding protein [K10112; EC 7.5.2.-]
* ugpC (KNV97_13120): multiple sugar transport system ATP-binding protein [K10112; EC 7.5.2.-]
* ugpC (KNV97_03665): oligogalacturonide transport system ATP-binding protein [K10195]
* KNV97_08545: extracellular solute-binding protein [K10240]
* rbsB (KNV97_05345): ribose transport system substrate-binding protein [K10439]
* rbsC (KNV97_05340): ribose transport system permease protein [K10440]
* rbsA (KNV97_05335): ribose transport system ATP-binding protein [K10441; EC 7.5.2.7]
* KNV97_19105: arabinose ABC transporter substrate-binding protein [K10537]
* araH (KNV97_19095): L-arabinose transport system permease protein [K10538]
* araG (KNV97_19100): L-arabinose transport system ATP-binding protein [K10539; EC 7.5.2.12]
* oppF (KNV97_09165): murein tripeptide/oligopeptide ABC transporter ATP binding protein OppF [K10823]
* KNV97_04460: spermidine/putrescine ABC transporter substrate-binding protein [K11069]
* KNV97_06305: spermidine/putrescine ABC transporter substrate-binding protein [K11069]
* potC (KNV97_10910): spermidine/putrescine transport system permease protein [K11070]
* potB (KNV97_10915): spermidine/putrescine transport system permease protein [K11071]
* potA (KNV97_10920): spermidine/putrescine transport system ATP-binding protein [K11072; EC 7.6.2.11]
* msbA (KNV97_12880): ATP-binding cassette, subfamily B, bacterial MsbA [K11085; EC 7.5.2.6]
* lptG (KNV97_20755): lipopolysaccharide export system permease protein [K11720]
* urtA (KNV97_09015): urea transport system substrate-binding protein [K11959]
* urtB (KNV97_09020): urea transport system permease protein [K11960]
* urtC (KNV97_09025): urea transport system permease protein [K11961]
* urtD (KNV97_09030): urea transport system ATP-binding protein [K11962]
* urtE (KNV97_09035): urea transport system ATP-binding protein [K11963]
* KNV97_02740: type I secretion system permease/ATPase [K12541]
* KNV97_09170: type I secretion system permease/ATPase [K12541]
* KNV97_09145: oligopeptide ABC transporter substrate-binding protein OppA [K15580]
* oppB (KNV97_09150): oligopeptide ABC transporter permease OppB [K15581]
* oppC (KNV97_09155): oligopeptide ABC transporter permease OppC [K15582]
* KNV97_09160: ABC transporter ATP-binding protein [K15583]
* cydC (KNV97_12240): ATP-binding cassette, subfamily C, bacterial CydC [K16012]
* cydD (KNV97_12235): ATP-binding cassette, subfamily C, bacterial CydD [K16013]
* sapA (KNV97_09740): cationic peptide transport system substrate-binding protein [K19226]
* KNV97_09725: ATP-binding cassette domain-containing protein [K19229]
* fecD (KNV97_05005): ferric citrate transport system permease protein [K23182]
* fecE (KNV97_05010): ferric citrate transport system ATP-binding protein [K23184; EC 7.2.2.18]
* fhuB (KNV97_09580): ferric hydroxamate transport system permease protein [K23228]
* fhuB (KNV97_18195): ferric hydroxamate transport system permease protein [K23228]

The pathway described above: ABC transporters - Vibrio ostreae
KEGG pathway vos02010
Class: Environmental Information Processing > Membrane transport
